Responses to stimuli: biotic stimuli and stresses

Organism: Humulus lupulus var. lupulus
Source: Plant Reactome R-HLP-9612650; GO: response to stimulus (GO:0050896)

Inferred computationally, by protein orthology, from the curated rice pathway; names of forms and residue numbers follow that pathway's proteins.

Child pathways:
- Recognition of fungal and bacterial pathogens and immunity response

Genes (sub-pathways included) (21): HUMLU_pri_000190F.g27.t1, HUMLU_pri_000238F.g6.t1, HUMLU_pri_000241F.g87.t1, HUMLU_pri_000242F.g6.t1, HUMLU_pri_000380F.g21.t1, HUMLU_pri_000437F.g2.t1, HUMLU_pri_000773F.g13.t2, HUMLU_pri_000918F.g9.t2, HUMLU_pri_001094F.g24.t1, HUMLU_pri_001273F.g9.t1, HUMLU_pri_001502F.g2.t1, HUMLU_pri_003043F.g7.t3, HUMLU_pri_004261F.g14.t1, HUMLU_pri_004607F.g10.t2, HUMLU_pri_004860F.g4.t1, HUMLU_pri_005232F.g12.t1, HUMLU_pri_005654F.g5.t2, HUMLU_pri_006187F.g6.t1, HUMLU_pri_006308F.g5.t1, HUMLU_pri_006311F.g5.t2, HUMLU_pri_008385F.g4.t1